Organism: Staphylococcus shinii. Proteins placed by automatic annotation (unreviewed entries).

Member: glycerol-3-phosphate dehydrogenase [NAD(P)(+)] (EC 1.1.1.94); glycerol-3-phosphate dehydrogenase (NAD(+)) (EC 1.1.1.8). Genes: gpsA (BU112_10560, A0A418IDS3)
  sn-glycerol 3-phosphate + NAD(+) = dihydroxyacetone phosphate + NADH + H(+) [RHEA:11092]
  sn-glycerol 3-phosphate + NADP(+) = dihydroxyacetone phosphate + NADPH + H(+) [RHEA:11096]
Member: heptaprenylglyceryl phosphate synthase (EC 2.5.1.n9). Genes: pcrB (BU112_06435, A0A418IG24)
  sn-glycerol 1-phosphate + all-trans-heptaprenyl diphosphate = 3-heptaprenyl-sn-glycero-1-phosphate + diphosphate [RHEA:33495]

Pathway: glycerophospholipid metabolism (membrane lipid metabolism) in Staphylococcus shinii.
